# Nitrogen metabolism - Pseudalkalibacillus nanhaiensis
KEGG pathway pnh00910
Organism: Pseudalkalibacillus nanhaiensis (Prokaryotes > Bacteria > Bacilli > Pseudalkalibacillus)
The steps and any description are KEGG's general ones. This genome's genes are matched to them by orthology.
Only part of this genome's gene assignments is listed here.
Class: Metabolism > Energy metabolism

[Reactions]
* Ammonia => L-Glutamine. ATP + L-Glutamate + Ammonia <=> ADP + Orthophosphate + L-Glutamine (R00253, EC 6.3.1.2). Catalysed by glutamine synthetase: glnA (V1497_08790).
* L-Glutamate <=> Ammonia. L-Glutamate + NADP+ + H2O <=> 2-Oxoglutarate + Ammonia + NADPH + H+ (R00248, EC 1.4.1.13). Catalysed by glutamate synthase (NADPH) large chain: gltB (V1497_09605); glutamate synthase (NADPH) small chain: V1497_09610.
* L-Glutamine => L-Glutamate. 2 L-Glutamate + NADP+ <=> L-Glutamine + 2-Oxoglutarate + NADPH + H+ (R00114, EC 1.4.1.13). Catalysed by glutamate synthase (NADPH) large chain: gltB; glutamate synthase (NADPH) small chain: V1497_09610.
